SOS2: predicted functional interactions
Reactome functional interaction network. Organism: Homo sapiens.

- SOS2 has a predicted functional interaction (classifier score) with GRB2 (0.98), SOS1 (0.90).